# Escherichia coli A1_180

Carbohydrate-active enzymes of this genome, by CAZy family (locus or protein name [GenBank protein]).
Taxonomy ID: 562
Lineage: cellular organisms; Bacteria; Pseudomonadati; Pseudomonadota; Gammaproteobacteria; Enterobacterales; Enterobacteriaceae; Escherichia
Glycoside Hydrolases (GH) in 52 proteins; GlycosylTransferases (GT) in 37 proteins; Carbohydrate Esterases (CE) in 6 proteins; Carbohydrate-Binding Modules (CBM) in 9 proteins

GH1
  FE172_04905 [QCV33120.1]
  FE172_23185 [QCV36362.1]
  FE172_11535 (fragment) [QCV34289.1]
  FE172_05965 [QCV33303.1]
GH2
  FE172_17655 [QCV35386.1]
  FE172_11100 (UidA) [QCV34218.1]
  FE172_03560 (EbgA) [QCV32889.1]
GH3
  FE172_13565 (NagZ) [QCV34647.1]
  FE172_08680 (BglX) [QCV33797.1]
GH4
  FE172_00105 (fragment) [QCV32261.1]
  FE172_20985 (MelA) [QCV35981.1]
  FE172_10500 [QCV34107.1]
GH8
  FE172_01125 (BcsZ) [QCV32436.1]
GH13
  FE172_09560 (AmyA) [QCV33934.1]
  FE172_00880 (MalS) [QCV32395.1]
  FE172_20305 (TreC) [QCV35853.1]
  FE172_12510 [QCV34465.1]
GH23
  FE172_19250 (SltY) [QCV35669.1]
  FE172_04565 (MltC) [QCV36410.1]
  FE172_13140 (EmtA) [QCV34571.1]
  FE172_06630 (MltF) [QCV33419.1]
GH23+CBM50+CBM50
  FE172_18145 (MltD) [QCV35472.1]
GH24
  FE172_15475 [QCV35000.1]
  FE172_19475 [QCV35711.1]
GH31
  FE172_00425 (YicI) [QCV32310.1]
  FE172_22395 (YihQ) [QCV36226.1]
GH32
  FE172_04520 [QCV33051.1]
  FE172_25185 [QCV36921.1]
  FE172_07580 [QCV33593.1]
GH36
  FE172_04530 [QCV33053.1]
GH37
  FE172_01185 (TreF) [QCV32448.1]
  FE172_13120 [QCV34567.1]
GH38
  FE172_15875 (MngB) [QCV35065.1]
GH63
  FE172_03540 [QCV32885.1]
GH65
  FE172_12475 (YcjT) [QCV34458.1]
GH73
  FE172_13690 (FlgJ) [QCV34672.1]
GH77
  FE172_01865 (MalQ) [QCV32571.1]
GH102
  FE172_05450 (MltA) [QCV33210.1]
GH103
  FE172_26025 (MltB) [QCV37036.1]
  FE172_06040 (MltB) [QCV33318.1]
GH186
  FE172_13850 (MdoG) [QCV34703.1]
  FE172_12110 [QCV34389.1]
GHnc
  FE172_23945 [QCV36692.1]
  FE172_00885 [QCV32396.1]
  FE172_05225 [QCV33171.1]
  FE172_26940 [QCV37189.1]
  FE172_13615 (YceG) [QCV34657.1]
GT2
  FE172_08055 (ArnC) [QCV33685.1]
  FE172_09065 [QCV33866.1]
  FE172_17575 [QCV35372.1]
  FE172_00595 [QCV32342.1]
  FE172_13970 (PgaC) [QCV34724.1]
  FE172_13845 (MdoH) [QCV34702.1]
  FE172_00630 (WaaH) [QCV32349.1]
  FE172_01120 (BcsA) [QCV32435.1]
GT4
  FE172_00565 [QCV32337.1]
  FE172_09110 [QCV33874.1]
  FE172_09115 [QCV33875.1]
GT4+GT4+GT4
  FE172_09105 [QCV33873.1]
GT5
  FE172_01790 (GlgA) [QCV32558.1]
GT8
  FE172_00580 [QCV32340.1]
  FE172_00575 (WaaO) [QCV32339.1]
GT9
  FE172_00610 (RfaF) [QCV32345.1]
  FE172_00605 (RfaC) [QCV32344.1]
  FE172_00560 (RfaQ) [QCV32336.1]
GT19
  FE172_18300 (LpxB) [QCV35496.1]
GT20
  FE172_09720 (OtsA) [QCV33960.1]
GT26
  FE172_22800 (RffM) [QCV36294.1]
  FE172_09070 [QCV33867.1]
GT28
  FE172_18760 (MurG) [QCV35581.1]
GT30
  FE172_00555 [QCV32335.1]
GT35
  FE172_01860 (MalP) [QCV32570.1]
  FE172_01795 [QCV32559.1]
GT51
  FE172_01965 (MrcA) [QCV32591.1]
  FE172_18460 (MrcB) [QCV35527.1]
  FE172_06825 (PbpC) [QCV33457.1]
  FE172_02875 (MtgA) [QCV32761.1]
GT56
  FE172_22810 (RffT) [QCV36296.1]
GT83
  FE172_08040 (ArnT) [QCV33682.1]
GT119
  FE172_16350 (MrdB) [QCV35147.1]
  FE172_18765 (FtsW) [QCV35582.1]
GT120
  FE172_22805 (WzyE) [QCV36295.1]
GT121
  FE172_00600 [QCV32343.1]
GTnc
  FE172_09080 [QCV33869.1]
CE4+GH153
  FE172_13965 (PgaB) [QCV34723.1]
CE8
  FE172_15660 [QCV35034.1]
CE9
  FE172_16155 (NagA) [QCV35117.1]
  FE172_03250 (NagA) [QCV32831.1]
CE11
  FE172_18730 (LpxC) [QCV35575.1]
CEnc
  FE172_19960 [QCV35799.1]
CBM5+CBM5+CBM5+CBM5+CBM5+GH18
  FE172_02260 (ChiA) [QCV32648.1]
CBM34+GH13
  FE172_17385 (MalZ) [QCV35339.1]
CBM48+GH13
  FE172_01780 (GlgX) [QCV32556.1]
  FE172_01775 (GlgB) [QCV32555.1]
CBM50
  FE172_05805 (NlpD) [QCV33275.1]
  FE172_05090 [QCV33154.1]
  FE172_06220 (KbP) [QCV33349.1]
  FE172_09915 (MepM) [QCV33995.1]